Galactose metabolism in Salegentibacter agarivorans

Class: Carbohydrate metabolism. Proteins placed by automatic annotation (unreviewed entries).

Member: galactokinase (EC 2.7.1.6). Genes: galK (SAMN04488033_12740, A0A1I2P4V8)
  alpha-D-galactose + ATP = alpha-D-galactose 1-phosphate + ADP + H(+) [RHEA:13553]
Member: UDP-glucose--hexose-1-phosphate uridylyltransferase (EC 2.7.7.12). Genes: SAMN04488033_12741 (A0A1I2P4X5)
  alpha-D-galactose 1-phosphate + UDP-alpha-D-glucose = alpha-D-glucose 1-phosphate + UDP-alpha-D-galactose [RHEA:13989]
Member: UDP-glucose 4-epimerase (EC 5.1.3.2). Genes: SAMN04488033_102144 (A0A1I2KA68)
  UDP-alpha-D-glucose = UDP-alpha-D-galactose [RHEA:22168]
